Fatty Acid Metabolism in Ornatilinea apprima P3M 1
Subsystem of EMBL GEMs Ornatilinea apprima P3M 1, a genome-scale metabolic model of Ornatilinea apprima P3M 1. It holds 5 reactions.
The model file names no subsystems; reactions are grouped by the subsystem or pathway that their identifiers have in BiGG, VMH, KEGG or MetaCyc, so a group may be only a fragment of its pathway.

1. Stearoyl CoA desaturase  n C180CoA   n C181CoA (DESAT18), EC 1.14.19.1
   H+ + Nicotinamide adenine dinucleotide phosphate - reduced + O2 + Stearoyl-CoA (n-C18:0CoA) -> 2 H2O + Nicotinamide adenine dinucleotide phosphate + Octadecenoyl-CoA (n-C18:1CoA)  (cytosol)

2. FAO11
   ATP + 8 Coenzyme A + 6 Flavin adenine dinucleotide oxidized + 7 H2O + Hexadecenoate (n-C16:1) + 7 Nicotinamide adenine dinucleotide -> 8 Acetyl-CoA + AMP + 6 Flavin adenine dinucleotide reduced + 7 H+ + 7 Nicotinamide adenine dinucleotide - reduced + Diphosphate  (cytosol)

3. PLCD
   H2O + Phosphatidyl 1D myo inositol -> 1,2-Diacyl-sn-glycerol (dihexadecanoyl, n-C16:0) + H+ + 1D-myo-Inositol 1-phosphate  (cytosol)

4. PLIPA1E160, EC 3.1.1.32
   H2O + Phosphatidylethanolamine (dihexadecanoyl, n-C16:0) -> 2-Acyl-sn-glycero-3-phosphoethanolamine (n-C16:0) + H+ + Hexadecanoate (n-C16:0)  (cytosol)

5. PLIPA1E180, EC 3.1.1.32
   H2O + Phosphatidylethanolamine (dioctadecanoyl, n-C18:0) -> 2-Acyl-sn-glycero-3-phosphoethanolamine (n-C18:0) + H+ + Octadecanoate (n-C18:0)  (cytosol)